Organism: Symbiodinium microadriaticum. Proteins placed by automatic annotation (unreviewed entries).

Sub-pathway: L-glutamate 5-semialdehyde from L-glutamate
Step 2 of 2: glutamate-5-semialdehyde dehydrogenase (EC 1.2.1.41). Genes: proA (AK812_SmicGene40179, A0A1Q9C9G4), proA (AK812_SmicGene23383, A0A1Q9DHC2)
  L-glutamate 5-semialdehyde + phosphate + NADP(+) = L-glutamyl 5-phosphate + NADPH + H(+) [RHEA:19541]

Sub-pathway: L-glutamate 5-semialdehyde from L-ornithine
Step 1 of 1: ornithine aminotransferase (EC 2.6.1.13). Genes: Oat (AK812_SmicGene32357, A0A1Q9CUD8)
  a 2-oxocarboxylate + L-ornithine = L-glutamate 5-semialdehyde + an L-alpha-amino acid [RHEA:13877]
  L-ornithine + 2-oxoglutarate = L-glutamate 5-semialdehyde + L-glutamate [RHEA:25160]

Pathway: L-proline biosynthesis (amino-acid biosynthesis) in Symbiodinium microadriaticum.
